L-leucine biosynthesis in Planomonospora parontospora subsp. sphaerica

Class: Amino-acid biosynthesis. Proteins placed by automatic annotation (unreviewed entries).

Sub-pathway: L-leucine from 3-methyl-2-oxobutanoate
Step 1 of 4: 2-isopropylmalate synthase (EC 2.3.3.13). Genes: leuA (PS9374_06970, A0A161LZ56), leuA (PS9374_02414, A0A171CIQ3)
  3-methyl-2-oxobutanoate + acetyl-CoA + H2O = (2S)-2-isopropylmalate + CoA + H(+) [RHEA:21524]
Step 2 of 4: 3-isopropylmalate dehydratase (EC 4.2.1.33). Genes: leuD (PS9374_03181, A0A161LNN3), leuC (PS9374_03182, A0A171D1B1)
  (2R,3S)-3-isopropylmalate = (2S)-2-isopropylmalate [RHEA:32287]
Step 4 of 4: branched-chain-amino-acid transaminase (EC 2.6.1.42). Genes: PS9374_03202 (A0A171D1Z3)
  L-valine + 2-oxoglutarate = 3-methyl-2-oxobutanoate + L-glutamate [RHEA:24813]
  L-leucine + 2-oxoglutarate = 4-methyl-2-oxopentanoate + L-glutamate [RHEA:18321]
  L-isoleucine + 2-oxoglutarate = (S)-3-methyl-2-oxopentanoate + L-glutamate [RHEA:24801]
